# RNA processing > RNA export > mRNA export regulation > regulatory protein (GLE1) of LOS4 helicase

Organism: Physcomitrium patens
Source: MapMan bin assignment (MapMan store resource 542)

Genes assigned to this bin (1):
- pp3c9_21420v3.1

Identifier: 16.3.4.2
Parent bin: RNA processing > RNA export > mRNA export regulation
